Pathway: Lipopolysaccharide biosynthesis - Jiella pelagia
KEGG pathway jie00540
Organism: Jiella pelagia (Prokaryotes > Bacteria > Alphaproteobacteria > Jiella)
Genes are placed on KEGG's reference pathway by orthology. The organism may not use every step.
Only part of this genome's gene assignments is listed here.
Class: Metabolism > Glycan biosynthesis and metabolism

Lipopolysaccharide (LPS) is the major component of the outer membrane of Gram-negative bacteria consisting of three domains: a hydrophobic anchor called lipid A, a non-repeating core oligosaccharide (OS) and a repetitive glycan polymer called O-antigen or O-polysaccharide (O-PS). The enzymes for the biosynthesis of lipid A are well conserved among Gram-negative bacterial species. The core OS connecting lipid A with O-antigen is divided into inner and outer parts. Five core types, K-12 and R1-R4, are identified in Escherichia coli, with the common inner part composed of Kdo (ketodeoxyoctulosonic acid) and Hep (heptose) residues and the outer part made of various sugar residues. O-antigen is the most variable part used for serotyping of pathogenic Escherichia coli, where about 170 types are known. All three domains are involved in toxicity, pathogenicity, antimicrobial resistance and other activities.

KDO2-lipid A biosynthesis, Raetz pathway, LpxL-LpxM type (module M00060, partly present)
1) UDP-N-acetyl-alpha-D-glucosamine => UDP-3-O-(3-hydroxytetradecanoyl)-N-acetylglucosamine. (3R)-3-Hydroxytetradecanoyl-[acyl-carrier protein] + UDP-N-acetyl-alpha-D-glucosamine <=> Acyl-carrier protein + UDP-3-O-(3-hydroxytetradecanoyl)-N-acetylglucosamine (R04567, EC 2.3.1.129). Catalysed by UDP-N-acetylglucosamine acyltransferase: lpxA (OH818_17260).
2) UDP-3-O-(3-hydroxytetradecanoyl)-N-acetylglucosamine => UDP-3-O-(3-hydroxytetradecanoyl)-D-glucosamine. UDP-3-O-(3-hydroxytetradecanoyl)-N-acetylglucosamine + H2O <=> UDP-3-O-(3-hydroxytetradecanoyl)-D-glucosamine + Acetate (R04587, EC 3.5.1.108). Catalysed by UDP-3-O-[3-hydroxymyristoyl] N-acetylglucosamine deacetylase: lpxC (OH818_22575).
3) UDP-3-O-(3-hydroxytetradecanoyl)-D-glucosamine => UDP-2,3-bis(3-hydroxytetradecanoyl)glucosamine. UDP-3-O-(3-hydroxytetradecanoyl)-D-glucosamine + (3R)-3-Hydroxytetradecanoyl-[acyl-carrier protein] <=> UDP-2,3-bis(3-hydroxytetradecanoyl)glucosamine + Acyl-carrier protein (R04550, EC 2.3.1.191). Catalysed by UDP-3-O-[3-hydroxymyristoyl] glucosamine N-acyltransferase: lpxD (OH818_17250).
4) UDP-2,3-bis(3-hydroxytetradecanoyl)glucosamine => Lipid X. UDP-2,3-bis(3-hydroxytetradecanoyl)glucosamine + H2O <=> UMP + Lipid X (R04549, EC 3.6.1.54). Catalysed by UDP-2,3-diacylglucosamine hydrolase: lpxI (OH818_17265).
5) UDP-2,3-bis(3-hydroxytetradecanoyl)glucosamine + Lipid X => Lipid A disaccharide. UDP-2,3-bis(3-hydroxytetradecanoyl)glucosamine + Lipid X <=> UDP + Lipid A disaccharide (R04606, EC 2.4.1.182). Catalysed by lipid-A-disaccharide synthase: lpxB (OH818_17270).
6) Lipid A disaccharide => 2,3,2'3'-Tetrakis(3-hydroxytetradecanoyl)-D-glucosaminyl-1,6-beta-D-glucosamine 1,4'-bisphosphate. ATP + Lipid A disaccharide <=> ADP + 2,3,2'3'-Tetrakis(3-hydroxytetradecanoyl)-D-glucosaminyl-1,6-beta-D-glucosamine 1,4'-bisphosphate (R04657, EC 2.7.1.130). Catalysed by tetraacyldisaccharide 4'-kinase: lpxK (OH818_17500).
7) 2,3,2'3'-Tetrakis(3-hydroxytetradecanoyl)-D-glucosaminyl-1,6-beta-D-glucosamine 1,4'-bisphosphate => 3-Deoxy-D-manno-octulosonyl-lipid IV(A). Reaction R04658.
8) 3-Deoxy-D-manno-octulosonyl-lipid IV(A) => KDO2-lipid IVA. Reaction R05074.
9) KDO2-lipid IVA => Lauroyl-KDO2-lipid IV(A). Reaction R05146.
10) Lauroyl-KDO2-lipid IV(A) => KDO2-lipid A. Reaction R05075.
